One subsystem of AGORA2 Exiguobacterium aurantiacum DSM 6208, a genome-scale metabolic model of Exiguobacterium aurantiacum DSM 6208, version 2.01: 143 reactions and 135 genes.

1. 1,2 diacylglycerol transport (extracellular to cytoplasm, n-C18:0)
   1,2-Diacyl-sn-glycerol (dioctadecanoyl, n-C18:0) [extracellular space] → 1,2-Diacyl-sn-glycerol (dioctadecanoyl, n-C18:0) [cytosol]

2. meso-2,6-Diaminoheptanedioate transport via proton symport, reversible
   meso-2,6-Diaminoheptanedioate [extracellular space] + H+ [extracellular space] ⇌ meso-2,6-Diaminoheptanedioate [cytosol] + H+ [cytosol]

3. 3-Methyl-2-oxopentanoate transport via proton symport reversible
   3-methyl-2-oxopentanoate [extracellular space] + H+ [extracellular space] ⇌ 3-methyl-2-oxopentanoate [cytosol] + H+ [cytosol]

4. 4-aminobenzoic acid transport via proton symport
   4-Aminobenzoate [extracellular space] + H+ [extracellular space] → 4-Aminobenzoate [cytosol] + H+ [cytosol]

5. 4-Hydroxybenzoate transport via proton symport
   4-hydroxybenzoate [extracellular space] + H+ [extracellular space] ⇌ 4-hydroxybenzoate [cytosol] + H+ [cytosol]

6. Acetaldehyde Reversible Transport
   Acetaldehyde [extracellular space] ⇌ Acetaldehyde [cytosol]

7. N-acetylglucosamine transport via proton symport irreversible
   N-acetyl-D-glucosamine [extracellular space] + H+ [extracellular space] → N-acetyl-D-glucosamine [cytosol] + H+ [cytosol]

8. N-Acetyl-D-glucosamine transport via PEP:Pyr PTS, EC 2.7.1.69
   N-acetyl-D-glucosamine [extracellular space] + Phosphoenolpyruvate [cytosol] → N-acetyl-D-glucosamine 6-phosphate(2-) [cytosol] + Pyruvate [cytosol]
   Genes: (g.241173.CDS.214 or g.241173.CDS.856) and (g.241173.CDS.856 or g.241173.CDS.214) and g.241173.CDS.2301 and g.241173.CDS.1190

9. acetate transporter
   Acetate [extracellular space] ⇌ Acetate [cytosol]

10. Adenosine Transport Cnt3
   Adenosine [extracellular space] + H+ [extracellular space] ⇌ Adenosine [cytosol] + H+ [cytosol]
   Genes: g.241173.CDS.1304

11. L-alanyl-L-aspartate transport via ABC system
   L-alanyl-L-aspartate [extracellular space] + ATP [cytosol] + H2O [cytosol] → ADP [cytosol] + L-alanyl-L-aspartate [cytosol] + H+ [cytosol] + phosphate [cytosol]
   Genes: g.241173.CDS.2758 or (g.241173.CDS.2514 or g.241173.CDS.2646) or (g.241173.CDS.2387 or g.241173.CDS.2239 or g.241173.CDS.2185 or g.241173.CDS.2427 or g.241173.CDS.2842 or g.241173.CDS.2457 or g.241173.CDS.2241)

12. L-alanyl-L-glutamine transport via ABC system
   L-alanyl-L-glutamine [extracellular space] + ATP [cytosol] + H2O [cytosol] → ADP [cytosol] + L-alanyl-L-glutamine [cytosol] + H+ [cytosol] + phosphate [cytosol]
   Genes: g.241173.CDS.2758 or (g.241173.CDS.2646 or g.241173.CDS.2514) or (g.241173.CDS.2457 or g.241173.CDS.2241 or g.241173.CDS.2427 or g.241173.CDS.2185 or g.241173.CDS.2239 or g.241173.CDS.2387 or g.241173.CDS.2842)

13. L-alanyl-L-glutamate transport via ABC system
   L-alanyl-L-glutamate [extracellular space] + ATP [cytosol] + H2O [cytosol] → ADP [cytosol] + L-alanyl-L-glutamate [cytosol] + H+ [cytosol] + phosphate [cytosol]
   Genes: g.241173.CDS.2758 or (g.241173.CDS.2646 or g.241173.CDS.2514) or (g.241173.CDS.2241 or g.241173.CDS.2457 or g.241173.CDS.2842 or g.241173.CDS.2185 or g.241173.CDS.2427 or g.241173.CDS.2239 or g.241173.CDS.2387)

14. L-alanylglycine transport via ABC system
   L-alanylglycine [extracellular space] + ATP [cytosol] + H2O [cytosol] → ADP [cytosol] + L-alanylglycine [cytosol] + H+ [cytosol] + phosphate [cytosol]
   Genes: g.241173.CDS.2758 or (g.241173.CDS.2646 or g.241173.CDS.2514) or (g.241173.CDS.2842 or g.241173.CDS.2387 or g.241173.CDS.2239 or g.241173.CDS.2427 or g.241173.CDS.2185 or g.241173.CDS.2241 or g.241173.CDS.2457)

15. L-alanyl-L-histidine transport via ABC system
   L-alanyl-L-histidine [extracellular space] + ATP [cytosol] + H2O [cytosol] → ADP [cytosol] + L-alanyl-L-histidine [cytosol] + H+ [cytosol] + phosphate [cytosol]
   Genes: g.241173.CDS.2758 or (g.241173.CDS.2514 or g.241173.CDS.2646) or (g.241173.CDS.2241 or g.241173.CDS.2457 or g.241173.CDS.2842 or g.241173.CDS.2427 or g.241173.CDS.2185 or g.241173.CDS.2387 or g.241173.CDS.2239)

16. L-alanyl-L-leucine transport via ABC system
   L-alanyl-L-leucine [extracellular space] + ATP [cytosol] + H2O [cytosol] → ADP [cytosol] + L-alanyl-L-leucine [cytosol] + H+ [cytosol] + phosphate [cytosol]
   Genes: g.241173.CDS.2758 or (g.241173.CDS.2514 or g.241173.CDS.2646) or (g.241173.CDS.2427 or g.241173.CDS.2185 or g.241173.CDS.2387 or g.241173.CDS.2239 or g.241173.CDS.2842 or g.241173.CDS.2457 or g.241173.CDS.2241)

17. L-alanyl-L-threonine transport via ABC system
   L-alanyl-L-threonine [extracellular space] + ATP [cytosol] + H2O [cytosol] → ADP [cytosol] + L-alanyl-L-threonine [cytosol] + H+ [cytosol] + phosphate [cytosol]
   Genes: g.241173.CDS.2758 or (g.241173.CDS.2514 or g.241173.CDS.2646) or (g.241173.CDS.2842 or g.241173.CDS.2387 or g.241173.CDS.2239 or g.241173.CDS.2185 or g.241173.CDS.2427 or g.241173.CDS.2241 or g.241173.CDS.2457)

18. arbutin transport via PEP:Pyr PTS
   Arbutin [extracellular space] + Phosphoenolpyruvate [cytosol] → Arbutin 6-phosphate [cytosol] + Pyruvate [cytosol]
   Genes: (g.241173.CDS.1851 or g.241173.CDS.2633 or g.241173.CDS.177 or g.241173.CDS.1446) and (g.241173.CDS.1851 or g.241173.CDS.1446 or g.241173.CDS.177 or g.241173.CDS.2633) and (g.241173.CDS.2633 or g.241173.CDS.177 or g.241173.CDS.1446 or g.241173.CDS.1851) and g.241173.CDS.2301 and g.241173.CDS.1190

19. L-arabinose transport via ABC system, EC 3.6.3.17
   L-arabinose [extracellular space] + ATP [cytosol] + H2O [cytosol] → ADP [cytosol] + L-arabinose [cytosol] + H+ [cytosol] + phosphate [cytosol]
   Genes: (g.241173.CDS.2160 and g.241173.CDS.2629 and g.241173.CDS.2809) or g.241173.CDS.2095

20. arsenobetaine transport in via ABC system
   Arsenobetaine [extracellular space] + ATP [cytosol] + H2O [cytosol] → ADP [cytosol] + Arsenobetaine [cytosol] + H+ [cytosol] + phosphate [cytosol]
   Genes: g.241173.CDS.2904 and g.241173.CDS.2904 and g.241173.CDS.2410

21. arsenobetaine transport in via proton symport
   Arsenobetaine [extracellular space] + H+ [extracellular space] ⇌ Arsenobetaine [cytosol] + H+ [cytosol]
   Genes: g.241173.CDS.291 or g.241173.CDS.1113

22. arsenite transport via diffusion
   arsenite [extracellular space] ⇌ arsenite [cytosol]
   Genes: g.241173.CDS.1406

23. Arsenate transport via permease
   arsenate [extracellular space] ⇌ arsenate [cytosol]
   Genes: g.241173.CDS.1406

24. Biotin transport via ABC system
   ATP [cytosol] + Biotin [extracellular space] + H2O [cytosol] → ADP [cytosol] + Biotin [cytosol] + H+ [cytosol] + phosphate [cytosol]
   Genes: g.241173.CDS.1310

25. Calcium transport via proton antiport, irreversible
   calcium(2+) [extracellular space] + H+ [cytosol] → calcium(2+) [cytosol] + H+ [extracellular space]

26. cadmium transport out via ABC system, EC 3.6.3.3, 3.6.3.46
   ATP [cytosol] + Cadmium [cytosol] + H2O [cytosol] → ADP [cytosol] + Cadmium [extracellular space] + H+ [cytosol] + phosphate [cytosol]
   Genes: g.241173.CDS.1536 or g.241173.CDS.2267 or g.241173.CDS.2933 or g.241173.CDS.2044 or g.241173.CDS.2166 or g.241173.CDS.2915 or g.241173.CDS.2974 or g.241173.CDS.1606

27. cadmium transport out via antiport, reversible
   Cadmium [cytosol] + H+ [extracellular space] + potassium [extracellular space] ⇌ Cadmium [extracellular space] + H+ [cytosol] + potassium [cytosol]
   Genes: g.241173.CDS.1974 or g.241173.CDS.2964 or g.241173.CDS.2996

28. potassium transport via uniport reversible (facilitated diffusion)
   potassium [extracellular space] ⇌ potassium [cytosol]

29. potassium proton antiporter irreversible
   H+ [extracellular space] + potassium [cytosol] → H+ [cytosol] + potassium [extracellular space]
   Genes: (g.241173.CDS.2924 or g.241173.CDS.410) or g.241173.CDS.1984

30. Zinc transport out via antiport
   H+ [extracellular space] + potassium [extracellular space] + Zinc [cytosol] ⇌ H+ [cytosol] + potassium [cytosol] + Zinc [extracellular space]
   Genes: g.241173.CDS.2996 or g.241173.CDS.2964 or g.241173.CDS.1974

31. zinc transport via ABC system, EC 3.6.3.5
   ATP [cytosol] + H2O [cytosol] + Zinc [extracellular space] → ADP [cytosol] + H+ [cytosol] + phosphate [cytosol] + Zinc [cytosol]
   Genes: g.241173.CDS.1433 and g.241173.CDS.1577 and (g.241173.CDS.548 or g.241173.CDS.847)

32. cellobiose transport via PEPPyr PTS
   cellobiose [extracellular space] + Phosphoenolpyruvate [cytosol] → 6-Phospho-beta-D-glucosyl-(1,4)-D-glucose [cytosol] + Pyruvate [cytosol]
   Genes: (g.241173.CDS.39 and g.241173.CDS.701) or g.241173.CDS.630

33. L-cysteinylglycine transport via ABC system
   ATP [cytosol] + L-cysteinylglycine [extracellular space] + H2O [cytosol] → ADP [cytosol] + L-cysteinylglycine [cytosol] + H+ [cytosol] + phosphate [cytosol]
   Genes: g.241173.CDS.2758 or (g.241173.CDS.2514 or g.241173.CDS.2646) or (g.241173.CDS.2457 or g.241173.CDS.2241 or g.241173.CDS.2239 or g.241173.CDS.2387 or g.241173.CDS.2185 or g.241173.CDS.2427 or g.241173.CDS.2842)

34. choline transport via ABC system
   ATP [cytosol] + Choline [extracellular space] + H2O [cytosol] → ADP [cytosol] + Choline [cytosol] + H+ [cytosol] + phosphate [cytosol]
   Genes: g.241173.CDS.1307

35. choline transport via proton symport, reversible
   Choline [extracellular space] + H+ [extracellular space] ⇌ Choline [cytosol] + H+ [cytosol]
   Genes: g.241173.CDS.1362

36. Choline ABC transport
   ATP [cytosol] + Choline sulfate [extracellular space] + H2O [cytosol] → ADP [cytosol] + Choline sulfate [cytosol] + H+ [cytosol] + phosphate [cytosol]
   Genes: g.241173.CDS.1307

37. CO2 Transporter via Diffusion
   CO2 [extracellular space] ⇌ CO2 [cytosol]

38. cobalt transport in/out via permease (no H+)
   Co2+ [cytosol] ⇌ Co2+ [extracellular space]
   Genes: g.241173.CDS.2045 or g.241173.CDS.1210

39. Crotono-betaine ABC transport
   ATP [cytosol] + crotonobetaine [extracellular space] + H2O [cytosol] → ADP [cytosol] + crotonobetaine [cytosol] + H+ [cytosol] + phosphate [cytosol]
   Genes: g.241173.CDS.2904 and g.241173.CDS.2410 and g.241173.CDS.2904

40. Cytidine Transport in via Proton Symport, Reversible
   Cytidine [extracellular space] + H+ [extracellular space] ⇌ Cytidine [cytosol] + H+ [cytosol]
   Genes: g.241173.CDS.1304

41. deoxyadenosine transport in via proton symport reversible
   2-deoxyadenosine [extracellular space] + H+ [extracellular space] ⇌ 2-deoxyadenosine [cytosol] + H+ [cytosol]
   Genes: unknown gene and g.241173.CDS.1304

42. deoxycytidine transport in via proton symport reversible
   Deoxycytidine [extracellular space] + H+ [extracellular space] ⇌ Deoxycytidine [cytosol] + H+ [cytosol]
   Genes: g.241173.CDS.1304

43. Dextrin uptake via ABC transporter
   ATP [cytosol] + Dextrin [extracellular space] + H2O [cytosol] → ADP [cytosol] + Dextrin [cytosol] + H+ [cytosol] + phosphate [cytosol]

44. deoxyguanosine transport in via proton symport
   Deoxyguanosine [extracellular space] + H+ [extracellular space] → Deoxyguanosine [cytosol] + H+ [cytosol]
   Genes: g.241173.CDS.1304

45. deoxyinosine transport in via proton symport
   Deoxyinosine [extracellular space] + H+ [extracellular space] → Deoxyinosine [cytosol] + H+ [cytosol]
   Genes: g.241173.CDS.1304

46. Deoxyribose transport via ABC system
   ATP [cytosol] + 2-deoxy-D-ribose [extracellular space] + H2O [cytosol] → ADP [cytosol] + 2-deoxy-D-ribose [cytosol] + H+ [cytosol] + phosphate [cytosol]
   Genes: (g.241173.CDS.51 or g.241173.CDS.731) and g.241173.CDS.494 and (g.241173.CDS.616 or g.241173.CDS.182) and g.241173.CDS.40

47. deoxyuridine transport in via proton symport
   Deoxyuridine [extracellular space] + H+ [extracellular space] → Deoxyuridine [cytosol] + H+ [cytosol]
   Genes: g.241173.CDS.1304

48. ethanol reversible transport via proton symport
   Ethanol [extracellular space] + H+ [extracellular space] ⇌ Ethanol [cytosol] + H+ [cytosol]

49. iron (II) transport via ABC system
   ATP [cytosol] + Fe2+ [extracellular space] + H2O [cytosol] → ADP [cytosol] + Fe2+ [cytosol] + H+ [cytosol] + phosphate [cytosol]
   Genes: g.241173.CDS.2886

50. iron (III) transport via ABC system, EC 3.6.3.30
   ATP [cytosol] + Fe3+ [extracellular space] + H2O [cytosol] → ADP [cytosol] + Fe3+ [cytosol] + H+ [cytosol] + phosphate [cytosol]

51. formate transport in via proton symport
   Formate [extracellular space] + H+ [extracellular space] ⇌ Formate [cytosol] + H+ [cytosol]
   Genes: g.241173.CDS.395 or g.241173.CDS.2642

52. D-fructose transport via PEP:Pyr PTS
   D-Fructose [extracellular space] + Phosphoenolpyruvate [cytosol] → D-Fructose 1-phosphate [cytosol] + Pyruvate [cytosol]
   Genes: g.241173.CDS.2304 and g.241173.CDS.2301 and g.241173.CDS.2304 and g.241173.CDS.2304 and g.241173.CDS.1190

53. Galactitol transport via PEP:Pyr PTS
   galactitol [extracellular space] + Phosphoenolpyruvate [cytosol] → Galactitol 1-phosphate [cytosol] + Pyruvate [cytosol]
   Genes: unknown genes and g.241173.CDS.1190 and g.241173.CDS.2301 and unknown gene

54. D-glucosamine transport via PEP:Pyr PTS
   D-Glucosamine [extracellular space] + Phosphoenolpyruvate [cytosol] → D-Glucosamine 6-phosphate [cytosol] + Pyruvate [cytosol]
   Genes: g.241173.CDS.1190 and g.241173.CDS.2301

55. gbbtn[c] ABC transport
   ATP [cytosol] + gamma-butyrobetaine [extracellular space] + H2O [cytosol] → ADP [cytosol] + gamma-butyrobetaine [cytosol] + H+ [cytosol] + phosphate [cytosol]
   Genes: g.241173.CDS.2904 and g.241173.CDS.2410 and g.241173.CDS.2904

56. Glycoaldehydye reversible transport
   glycolaldehyde [extracellular space] ⇌ glycolaldehyde [cytosol]

57. D-glucose transport via ABC system, EC 3.6.3.17
   ATP [cytosol] + D-glucose [extracellular space] + H2O [cytosol] → ADP [cytosol] + D-glucose [cytosol] + H+ [cytosol] + phosphate [cytosol]
   Genes: (g.241173.CDS.2160 and g.241173.CDS.2809 and g.241173.CDS.2629) or g.241173.CDS.2095

58. D-glucose transport via PEP:Pyr PTS
   D-glucose [extracellular space] + Phosphoenolpyruvate [cytosol] → D-Glucose 6-phosphate [cytosol] + Pyruvate [cytosol]
   Genes: ((g.241173.CDS.1277 or g.241173.CDS.1684 or g.241173.CDS.1144) and (g.241173.CDS.1144 or g.241173.CDS.1277 or g.241173.CDS.1684) and (g.241173.CDS.1144 or g.241173.CDS.1277 or g.241173.CDS.1684)) or ((g.241173.CDS.1144 or g.241173.CDS.1684 or g.241173.CDS.1277) and (g.241173.CDS.1684 or g.241173.CDS.1277 or g.241173.CDS.1144) and g.241173.CDS.2301 and g.241173.CDS.1190 and (g.241173.CDS.1144 or g.241173.CDS.1277 or g.241173.CDS.1684)) or ((g.241173.CDS.504 or g.241173.CDS.1370) and (g.241173.CDS.1370 or g.241173.CDS.504))

59. L-glutamine transport via ABC system, EC 3.6.3.21
   ATP [cytosol] + L-glutamine [extracellular space] + H2O [cytosol] → ADP [cytosol] + L-glutamine [cytosol] + H+ [cytosol] + phosphate [cytosol]
   Genes: g.241173.CDS.1470 and unknown genes

60. L-glutamate transport via proton symport, reversible
   L-glutamate [extracellular space] + H+ [extracellular space] ⇌ L-glutamate [cytosol] + H+ [cytosol]
   Genes: g.241173.CDS.2775 or g.241173.CDS.164

61. Glycyl-L-asparagine transport via ABC system
   ATP [cytosol] + Glycyl-L-asparagine [extracellular space] + H2O [cytosol] → ADP [cytosol] + Glycyl-L-asparagine [cytosol] + H+ [cytosol] + phosphate [cytosol]
   Genes: g.241173.CDS.2758 or (g.241173.CDS.2646 or g.241173.CDS.2514) or (g.241173.CDS.2241 or g.241173.CDS.2457 or g.241173.CDS.2842 or g.241173.CDS.2239 or g.241173.CDS.2387 or g.241173.CDS.2427 or g.241173.CDS.2185)

62. Glycyl-L-aspartate transport via ABC system
   ATP [cytosol] + Glycyl-L-aspartate [extracellular space] + H2O [cytosol] → ADP [cytosol] + Glycyl-L-aspartate [cytosol] + H+ [cytosol] + phosphate [cytosol]
   Genes: g.241173.CDS.2758 or (g.241173.CDS.2646 or g.241173.CDS.2514) or (g.241173.CDS.2427 or g.241173.CDS.2185 or g.241173.CDS.2239 or g.241173.CDS.2387 or g.241173.CDS.2842 or g.241173.CDS.2457 or g.241173.CDS.2241)

63. Glycine betaine transport via ABC system
   ATP [cytosol] + glycine betaine [extracellular space] + H2O [cytosol] → ADP [cytosol] + glycine betaine [cytosol] + H+ [cytosol] + phosphate [cytosol]
   Genes: (g.241173.CDS.2904 and g.241173.CDS.2904 and g.241173.CDS.2410) or g.241173.CDS.1184 or g.241173.CDS.2410

64. Glycine betaine transport via proton symport, reversible
   glycine betaine [extracellular space] + H+ [extracellular space] ⇌ glycine betaine [cytosol] + H+ [cytosol]
   Genes: g.241173.CDS.1113 or g.241173.CDS.291

65. sn-Glycerol 3-phosphate transport via ABC system, EC 3.6.3.20
   ATP [cytosol] + Glycerol 3-phosphate [extracellular space] + H2O [cytosol] → ADP [cytosol] + Glycerol 3-phosphate [cytosol] + H+ [cytosol] + phosphate [cytosol]
   Genes: g.241173.CDS.1037 or g.241173.CDS.1553 or g.241173.CDS.1440 or g.241173.CDS.1079

66. Gly-Cys ABC transporter
   ATP [cytosol] + Gly-Cys [extracellular space] + H2O [cytosol] → ADP [cytosol] + Gly-Cys [cytosol] + H+ [cytosol] + phosphate [cytosol]
   Genes: g.241173.CDS.2758 or (g.241173.CDS.2514 or g.241173.CDS.2646) or (g.241173.CDS.2241 or g.241173.CDS.2457 or g.241173.CDS.2842 or g.241173.CDS.2427 or g.241173.CDS.2185 or g.241173.CDS.2239 or g.241173.CDS.2387)

67. Glycerol Transport via Channel
   Glycerol [cytosol] ⇌ Glycerol [extracellular space]
   Genes: g.241173.CDS.1395

68. Glycyl-L-glutamine transport via ABC system
   ATP [cytosol] + Glycyl-L-glutamine [extracellular space] + H2O [cytosol] → ADP [cytosol] + Glycyl-L-glutamine [cytosol] + H+ [cytosol] + phosphate [cytosol]
   Genes: g.241173.CDS.2758 or (g.241173.CDS.2514 or g.241173.CDS.2646) or (g.241173.CDS.2239 or g.241173.CDS.2387 or g.241173.CDS.2185 or g.241173.CDS.2427 or g.241173.CDS.2842 or g.241173.CDS.2457 or g.241173.CDS.2241)

69. Glycyl-L-glutamate transport via ABC system
   ATP [cytosol] + Glycyl-L-glutamate [extracellular space] + H2O [cytosol] → ADP [cytosol] + Glycyl-L-glutamate [cytosol] + H+ [cytosol] + phosphate [cytosol]
   Genes: g.241173.CDS.2758 or (g.241173.CDS.2514 or g.241173.CDS.2646) or (g.241173.CDS.2842 or g.241173.CDS.2239 or g.241173.CDS.2387 or g.241173.CDS.2185 or g.241173.CDS.2427 or g.241173.CDS.2241 or g.241173.CDS.2457)

70. Transport of Glycylleucine by the Apical Pept1 Amino Acid Transporters
   Glycylleucine [extracellular space] + H+ [extracellular space] → Glycylleucine [cytosol] + H+ [cytosol]
   Genes: g.241173.CDS.2758 or (g.241173.CDS.2646 or g.241173.CDS.2514) or (g.241173.CDS.2842 or g.241173.CDS.2185 or g.241173.CDS.2427 or g.241173.CDS.2239 or g.241173.CDS.2387 or g.241173.CDS.2241 or g.241173.CDS.2457)

71. Glycyl-L-methionine transport via ABC system
   ATP [cytosol] + Glycyl-L-methionine [extracellular space] + H2O [cytosol] → ADP [cytosol] + Glycyl-L-methionine [cytosol] + H+ [cytosol] + phosphate [cytosol]
   Genes: g.241173.CDS.2758 or (g.241173.CDS.2646 or g.241173.CDS.2514) or (g.241173.CDS.2387 or g.241173.CDS.2239 or g.241173.CDS.2427 or g.241173.CDS.2185 or g.241173.CDS.2842 or g.241173.CDS.2457 or g.241173.CDS.2241)

72. Glycyl-L-phenylalanine transport via ABC system
   ATP [cytosol] + Glycylphenylalanine [extracellular space] + H2O [cytosol] → ADP [cytosol] + Glycylphenylalanine [cytosol] + H+ [cytosol] + phosphate [cytosol]
   Genes: g.241173.CDS.2758 or (g.241173.CDS.2646 or g.241173.CDS.2514) or (g.241173.CDS.2842 or g.241173.CDS.2387 or g.241173.CDS.2239 or g.241173.CDS.2185 or g.241173.CDS.2427 or g.241173.CDS.2241 or g.241173.CDS.2457)

73. Glycyl-L-proline transport via ABC system
   ATP [cytosol] + Glycylproline [extracellular space] + H2O [cytosol] → ADP [cytosol] + Glycylproline [cytosol] + H+ [cytosol] + phosphate [cytosol]
   Genes: g.241173.CDS.2758 or (g.241173.CDS.2646 or g.241173.CDS.2514) or (g.241173.CDS.2842 or g.241173.CDS.2427 or g.241173.CDS.2185 or g.241173.CDS.2239 or g.241173.CDS.2387 or g.241173.CDS.2241 or g.241173.CDS.2457)

74. Glycyl-L-tyrosine transport via ABC system
   ATP [cytosol] + Glycyl-L-tyrosine [extracellular space] + H2O [cytosol] → ADP [cytosol] + Glycyl-L-tyrosine [cytosol] + H+ [cytosol] + phosphate [cytosol]
   Genes: g.241173.CDS.2758 or (g.241173.CDS.2514 or g.241173.CDS.2646) or (g.241173.CDS.2457 or g.241173.CDS.2241 or g.241173.CDS.2427 or g.241173.CDS.2185 or g.241173.CDS.2239 or g.241173.CDS.2387 or g.241173.CDS.2842)

75. guanine transport in via proton symport
   Guanine [extracellular space] + H+ [extracellular space] → Guanine [cytosol] + H+ [cytosol]

76. H2O Transport via Diffusion
   H2O [extracellular space] ⇌ H2O [cytosol]

77. Heme transport via ABC system, EC 3.6.3.41
   ATP [cytosol] + H2O [cytosol] + Protoheme [extracellular space] → ADP [cytosol] + H+ [cytosol] + Protoheme [cytosol] + phosphate [cytosol]

78. Mercury (Hg+2) ABC transporter
   ATP [cytosol] + H2O [cytosol] + Hg2+ [cytosol] → ADP [cytosol] + H+ [cytosol] + Hg2+ [extracellular space] + phosphate [cytosol]
   Genes: g.241173.CDS.1536 or g.241173.CDS.2267 or g.241173.CDS.2044 or g.241173.CDS.2166 or g.241173.CDS.2933 or g.241173.CDS.2915 or g.241173.CDS.2974 or g.241173.CDS.1606

79. Hypoxanthine transport irreversible
   Hypoxanthine [extracellular space] → Hypoxanthine [cytosol]
   Genes: g.241173.CDS.189 or g.241173.CDS.339

80. L-isoleucine reversible transport via proton symport
   H+ [extracellular space] + L-isoleucine [extracellular space] ⇌ H+ [cytosol] + L-isoleucine [cytosol]
   Genes: g.241173.CDS.1102

81. Inosine Transport in via Proton Symport, Reversible
   H+ [extracellular space] + Inosine [extracellular space] ⇌ H+ [cytosol] + Inosine [cytosol]
   Genes: g.241173.CDS.1304

82. L-leucine reversible transport via proton symport
   H+ [extracellular space] + L-leucine [extracellular space] ⇌ H+ [cytosol] + L-leucine [cytosol]
   Genes: g.241173.CDS.1102

83. L-kynurenine transport in via proton symport reversible
   L-kynurenine [extracellular space] + H+ [extracellular space] ⇌ L-kynurenine [cytosol] + H+ [cytosol]

84. L-lysine transport via ABC system, EC 3.6.3.21
   ATP [cytosol] + H2O [cytosol] + L-lysine [extracellular space] → ADP [cytosol] + H+ [cytosol] + L-lysine [cytosol] + phosphate [cytosol]
   Genes: g.241173.CDS.1247

85. L-Lactate Reversible Transport via Proton Symport
   H+ [extracellular space] + L-lactate [extracellular space] ⇌ H+ [cytosol] + L-lactate [cytosol]
   Genes: g.241173.CDS.2426

86. maltohexaose transport via ABC system
   ATP [cytosol] + H2O [cytosol] + Maltohexaose [extracellular space] → ADP [cytosol] + H+ [cytosol] + Maltohexaose [cytosol] + phosphate [cytosol]
   Genes: g.241173.CDS.2557 or g.241173.CDS.2134 or g.241173.CDS.2474

87. Maltotriose transport via ABC system, EC 3.6.3
   ATP [cytosol] + H2O [cytosol] + maltotriose [extracellular space] → ADP [cytosol] + H+ [cytosol] + maltotriose [cytosol] + phosphate [cytosol]
   Genes: g.241173.CDS.2557 and g.241173.CDS.2134 and unknown gene and g.241173.CDS.2474

88. maltose transport via ABC system, EC 3.6.3.19
   ATP [cytosol] + H2O [cytosol] + Maltose [extracellular space] → ADP [cytosol] + H+ [cytosol] + Maltose [cytosol] + phosphate [cytosol]
   Genes: (g.241173.CDS.2629 and g.241173.CDS.2809 and g.241173.CDS.2160) or g.241173.CDS.2095 or (g.241173.CDS.2474 and g.241173.CDS.2557 and g.241173.CDS.2134)

89. maltose transport via PEP:Pyr PTS
   Maltose [extracellular space] + Phosphoenolpyruvate [cytosol] → Maltose 6-phosphate [cytosol] + Pyruvate [cytosol]
   Genes: (g.241173.CDS.504 or g.241173.CDS.1370) and g.241173.CDS.2301 and g.241173.CDS.1190 and (g.241173.CDS.1370 or g.241173.CDS.504)

90. D-mannose transport via PEP:Pyr PTS
   D-Mannose [extracellular space] + Phosphoenolpyruvate [cytosol] → D-Mannose 6-phosphate [cytosol] + Pyruvate [cytosol]
   Genes: unknown gene and g.241173.CDS.1190 and unknown gene and g.241173.CDS.2301 and unknown gene

91. L-methionyl-L-alanine transport via ABC system
   ATP [cytosol] + H2O [cytosol] + L-methionyl-L-alanine [extracellular space] → ADP [cytosol] + H+ [cytosol] + L-methionyl-L-alanine [cytosol] + phosphate [cytosol]
   Genes: g.241173.CDS.2758 or (g.241173.CDS.2514 or g.241173.CDS.2646) or (g.241173.CDS.2457 or g.241173.CDS.2241 or g.241173.CDS.2427 or g.241173.CDS.2185 or g.241173.CDS.2387 or g.241173.CDS.2239 or g.241173.CDS.2842)

92. D-methionine transport via ABC system
   ATP [cytosol] + H2O [cytosol] + D-Methionine [extracellular space] → ADP [cytosol] + H+ [cytosol] + D-Methionine [cytosol] + phosphate [cytosol]
   Genes: unknown gene and (g.241173.CDS.1613 or g.241173.CDS.1365 or g.241173.CDS.762) and (g.241173.CDS.1473 or g.241173.CDS.863 or g.241173.CDS.1208 or g.241173.CDS.976)

93. L-methionine S-oxide transport via ABC system
   ATP [cytosol] + H2O [cytosol] + L-Methionine Sulfoxide [extracellular space] → ADP [cytosol] + H+ [cytosol] + L-Methionine Sulfoxide [cytosol] + phosphate [cytosol]
   Genes: unknown gene and (g.241173.CDS.863 or g.241173.CDS.1473 or g.241173.CDS.976 or g.241173.CDS.1208) and (g.241173.CDS.1365 or g.241173.CDS.762 or g.241173.CDS.1613)

94. L-methionine R-oxide transport via ABC system
   ATP [cytosol] + H2O [cytosol] + L-methionine-R-sulfoxide [extracellular space] → ADP [cytosol] + H+ [cytosol] + L-methionine-R-sulfoxide [cytosol] + phosphate [cytosol]
   Genes: unknown gene and (g.241173.CDS.863 or g.241173.CDS.1473 or g.241173.CDS.976 or g.241173.CDS.1208) and (g.241173.CDS.1365 or g.241173.CDS.762 or g.241173.CDS.1613)

95. L-methionine transport via ABC system
   ATP [cytosol] + H2O [cytosol] + L-methionine [extracellular space] → ADP [cytosol] + H+ [cytosol] + L-methionine [cytosol] + phosphate [cytosol]
   Genes: unknown gene and (g.241173.CDS.1613 or g.241173.CDS.1365 or g.241173.CDS.762) and (g.241173.CDS.1473 or g.241173.CDS.863 or g.241173.CDS.1208 or g.241173.CDS.976)

96. mannitol transport via PEP:Pyr PTS
   D-Mannitol [extracellular space] + Phosphoenolpyruvate [cytosol] → D-Mannitol 1-phosphate [cytosol] + Pyruvate [cytosol]
   Genes: g.241173.CDS.2301 and g.241173.CDS.880 and g.241173.CDS.1190 and g.241173.CDS.303 and g.241173.CDS.303

97. manganese transport in via proton symport
   H+ [extracellular space] + Mn2+ [extracellular space] → H+ [cytosol] + Mn2+ [cytosol]

98. Nicotinic acid transport by proton symport reversible
   H+ [cytosol] + Nicotinate [cytosol] ⇌ H+ [extracellular space] + Nicotinate [extracellular space]

99. Sodium Proton Antiporter (H:Na Is 1:1)
   H+ [extracellular space] + Sodium [cytosol] ⇌ H+ [cytosol] + Sodium [extracellular space]
   Genes: (g.241173.CDS.2340 and unknown genes and g.241173.CDS.2016) or (g.241173.CDS.2709 or g.241173.CDS.658) or ((g.241173.CDS.2709 or g.241173.CDS.658) and (g.241173.CDS.2470 or g.241173.CDS.180))

100. Transport of Ammonium ion, EC 3.2.1.18
   Ammonium [extracellular space] ⇌ Ammonium [cytosol]

101. nitrite transport in via proton symport, reversible
   H+ [extracellular space] + Nitrite [extracellular space] ⇌ H+ [cytosol] + Nitrite [cytosol]
   Genes: g.241173.CDS.688

102. nitrate transport in via proton symport
   H+ [extracellular space] + Nitrate [extracellular space] → H+ [cytosol] + Nitrate [cytosol]
   Genes: g.241173.CDS.688

103. O2 Transport (Diffusion)
   O2 [extracellular space] ⇌ O2 [cytosol]

104. Oxalate secretion by diffusion
   oxalate(2-) [cytosol] → oxalate(2-) [extracellular space]

105. Lead (Pb+2) ABC transporter
   ATP [cytosol] + H2O [cytosol] + Lead [cytosol] → ADP [cytosol] + H+ [cytosol] + Lead [extracellular space] + phosphate [cytosol]
   Genes: g.241173.CDS.2933 or g.241173.CDS.2044 or g.241173.CDS.2166 or g.241173.CDS.1536 or g.241173.CDS.2267 or g.241173.CDS.2974 or g.241173.CDS.1606 or g.241173.CDS.2915

106. L-phenylalanine reversible transport via proton symport
   H+ [extracellular space] + L-phenylalanine [extracellular space] ⇌ H+ [cytosol] + L-phenylalanine [cytosol]

107. phosphate transport via ABC system, EC 3.6.3.27
   ATP [cytosol] + H2O [cytosol] + phosphate [extracellular space] → ADP [cytosol] + H+ [cytosol] + 2 phosphate [cytosol]
   Genes: g.241173.CDS.1863 and g.241173.CDS.1609 and g.241173.CDS.1465 and (g.241173.CDS.1556 or g.241173.CDS.1943)

108. PIt7ir
   3 Sodium [extracellular space] + phosphate [extracellular space] → 3 Sodium [cytosol] + phosphate [cytosol]
   Genes: g.241173.CDS.1115 or g.241173.CDS.641

109. 3-phenylpropionate transport via proton symport, reversible
   H+ [extracellular space] + Phenylpropanoate [extracellular space] ⇌ H+ [cytosol] + Phenylpropanoate [cytosol]
   Genes: g.241173.CDS.1318

110. Transport of Proline via Pat4
   L-proline [extracellular space] ⇌ L-proline [cytosol]
   Genes: g.241173.CDS.340 or g.241173.CDS.2786

111. L-proline transport via ABC system
   ATP [cytosol] + H2O [cytosol] + L-proline [extracellular space] → ADP [cytosol] + H+ [cytosol] + phosphate [cytosol] + L-proline [cytosol]
   Genes: g.241173.CDS.1184

112. L proline transport in via proton symport
   H+ [extracellular space] + L-proline [extracellular space] → H+ [cytosol] + L-proline [cytosol]
   Genes: g.241173.CDS.340 or g.241173.CDS.2786

113. Na+/Proline-L Symporter
   Sodium [extracellular space] + L-proline [extracellular space] → Sodium [cytosol] + L-proline [cytosol]
   Genes: g.241173.CDS.1784 or g.241173.CDS.1770

114. Putrescine-ABC transport, EC 3.6.3.31
   ATP [cytosol] + H2O [cytosol] + Putrescine [extracellular space] → ADP [cytosol] + H+ [cytosol] + phosphate [cytosol] + Putrescine [cytosol]
   Genes: unknown genes and g.241173.CDS.2373 and g.241173.CDS.2504 and g.241173.CDS.2611 and g.241173.CDS.2445 and unknown gene

115. riboflavin transport in via proton symport reversible
   H+ [extracellular space] + Riboflavin [extracellular space] ⇌ H+ [cytosol] + Riboflavin [cytosol]
   Genes: g.241173.CDS.1721

116. salicin transport via PEP:Pyr PTS
   Phosphoenolpyruvate [cytosol] + Salicin [extracellular space] → Pyruvate [cytosol] + Salicin 6-phosphate [cytosol]
   Genes: (g.241173.CDS.2633 or g.241173.CDS.177 or g.241173.CDS.1446 or g.241173.CDS.1851) and (g.241173.CDS.1851 or g.241173.CDS.1446 or g.241173.CDS.2633 or g.241173.CDS.177) and g.241173.CDS.1190 and g.241173.CDS.2301 and (g.241173.CDS.1446 or g.241173.CDS.2633 or g.241173.CDS.177 or g.241173.CDS.1851)

117. D sorbitol transport via PEPPyr PTS
   Phosphoenolpyruvate [cytosol] + D-glucitol [extracellular space] → Pyruvate [cytosol] + D-Sorbitol 6-phosphate [cytosol]
   Genes: unknown genes and g.241173.CDS.2301 and unknown gene and g.241173.CDS.1190

118. sulfate transport in via proton symport
   H+ [extracellular space] + sulfate [extracellular space] ⇌ H+ [cytosol] + sulfate [cytosol]
   Genes: g.241173.CDS.1494 or g.241173.CDS.1259

119. spermidine transport via ABC system, EC 3.6.3.31
   ATP [cytosol] + H2O [cytosol] + Spermidine [extracellular space] → ADP [cytosol] + H+ [cytosol] + phosphate [cytosol] + Spermidine [cytosol]
   Genes: unknown genes and g.241173.CDS.2373 and g.241173.CDS.2504 and g.241173.CDS.2611 and g.241173.CDS.2445 and unknown gene

120. succinate transport via proton symport
   H+ [extracellular space] + Succinate [extracellular space] ⇌ H+ [cytosol] + Succinate [cytosol]

121. sucrose transport via PEP:Pyr PTS, EC 2.7.1.69
   Phosphoenolpyruvate [cytosol] + Sucrose [extracellular space] → Pyruvate [cytosol] + Sucrose 6-phosphate [cytosol]
   Genes: g.241173.CDS.2301 and g.241173.CDS.2184 and g.241173.CDS.2184 and g.241173.CDS.1190

122. sulfate transport via ABC system, EC 3.6.3.25
   ATP [cytosol] + H2O [cytosol] + sulfate [extracellular space] → ADP [cytosol] + H+ [cytosol] + phosphate [cytosol] + sulfate [cytosol]
   Genes: unknown gene and g.241173.CDS.1654 and unknown genes

123. Thymidine Transport in via Proton Symport Reversible
   H+ [extracellular space] + Thymidine [extracellular space] ⇌ H+ [cytosol] + Thymidine [cytosol]
   Genes: g.241173.CDS.1304

124. thiamine transport via ABC system
   ATP [cytosol] + H2O [cytosol] + Thiamin [extracellular space] → ADP [cytosol] + H+ [cytosol] + phosphate [cytosol] + Thiamin [cytosol]
   Genes: g.241173.CDS.1722 and unknown gene and g.241173.CDS.1632

125. L-threonine reversible transport via proton symport
   H+ [extracellular space] + L-threonine [extracellular space] ⇌ H+ [cytosol] + L-threonine [cytosol]

126. trehalose transport via PEP:Pyr PTS, EC 2.7.1.69
   Phosphoenolpyruvate [cytosol] + Trehalose [extracellular space] → Pyruvate [cytosol] + alpha,alpha-Trehalose 6-phosphate [cytosol]
   Genes: g.241173.CDS.1190 and g.241173.CDS.1143 and g.241173.CDS.2301 and g.241173.CDS.1143

127. thiosulfate transport via ABC system, EC 3.6.3.25
   ATP [cytosol] + H2O [cytosol] + thiosulfate(2-) [extracellular space] → ADP [cytosol] + H+ [cytosol] + phosphate [cytosol] + thiosulfate(2-) [cytosol]
   Genes: g.241173.CDS.1654

128. L-tyrosine reversible transport via proton symport
   H+ [extracellular space] + L-tyrosine [extracellular space] ⇌ H+ [cytosol] + L-tyrosine [cytosol]

129. uracil transport in via proton symport
   H+ [extracellular space] + uracil [extracellular space] → H+ [cytosol] + uracil [cytosol]
   Genes: g.241173.CDS.2405

130. Urea Transport via Facilitate Diffusion
   Urea [extracellular space] ⇌ Urea [cytosol]
   Genes: g.241173.CDS.2344

131. Uridine Transport in via Proton Symport Reversible
   H+ [extracellular space] + Uridine [extracellular space] ⇌ H+ [cytosol] + Uridine [cytosol]
   Genes: g.241173.CDS.1304

132. L-valine reversible transport via proton symport
   H+ [extracellular space] + L-valine [extracellular space] ⇌ H+ [cytosol] + L-valine [cytosol]
   Genes: g.241173.CDS.1102

133. xanthine transport in via proton symport
   H+ [extracellular space] + Xanthine [extracellular space] → H+ [cytosol] + Xanthine [cytosol]
   Genes: g.241173.CDS.173 or g.241173.CDS.28

134. Major Facilitator (Mfs) Tcdb:2.A.18.6.3
   L-glutamate [extracellular space] + Sodium [extracellular space] → L-glutamate [cytosol] + Sodium [cytosol]
   Genes: g.241173.CDS.2775 or g.241173.CDS.164

135. Major Facilitator(MFS) TCDB:2.A.1.14.6
   Chloride [extracellular space] ⇌ Chloride [cytosol]

136. Copper transport via ABC system, EC 3.6.3.4
   ATP [cytosol] + Cu2+ [extracellular space] + H2O [cytosol] → ADP [cytosol] + Cu2+ [cytosol] + H+ [cytosol] + phosphate [cytosol]
   Genes: g.241173.CDS.2933 or g.241173.CDS.2166 or g.241173.CDS.2044 or g.241173.CDS.2267 or g.241173.CDS.1536 or g.241173.CDS.1606 or g.241173.CDS.777 or g.241173.CDS.2974 or g.241173.CDS.2915

137. Copper export via ATPase, EC 3.6.3, 3.6.3.4
   ATP [cytosol] + Cu2+ [cytosol] + H2O [cytosol] → ADP [cytosol] + Cu2+ [extracellular space] + H+ [cytosol] + phosphate [cytosol]
   Genes: g.241173.CDS.2166 or g.241173.CDS.2933 or g.241173.CDS.2044 or g.241173.CDS.1536 or g.241173.CDS.2267 or g.241173.CDS.2974 or g.241173.CDS.777 or g.241173.CDS.1606 or g.241173.CDS.2915

138. magnesium transport via ABC system, EC 3.6.3.2
   ATP [cytosol] + H2O [cytosol] + magnesium [extracellular space] → ADP [cytosol] + H+ [cytosol] + magnesium [cytosol] + phosphate [cytosol]

139. magnesium transport in/out via permease (no H+)
   magnesium [cytosol] ⇌ magnesium [extracellular space]
   Genes: g.241173.CDS.2045 or g.241173.CDS.1210

140. ornithine transport via ABC system, EC 3.6.3.21
   ATP [cytosol] + H2O [cytosol] + Ornithine [extracellular space] → ADP [cytosol] + H+ [cytosol] + Ornithine [cytosol] + phosphate [cytosol]
   Genes: g.241173.CDS.1247

141. Y+Lat2 Utilized Transport
   L-arginine [extracellular space] + Ornithine [cytosol] ⇌ L-arginine [cytosol] + Ornithine [extracellular space]
   Genes: g.241173.CDS.1430 or g.241173.CDS.409 or g.241173.CDS.2101 or g.241173.CDS.1967

142. D-ribose transport out via ABC system
   ATP [cytosol] + H2O [cytosol] + D-ribose [cytosol] → ADP [cytosol] + H+ [cytosol] + phosphate [cytosol] + D-ribose [extracellular space]
   Genes: (g.241173.CDS.51 or g.241173.CDS.731) and g.241173.CDS.40 and (g.241173.CDS.182 or g.241173.CDS.616) and g.241173.CDS.494

143. D-ribose transport via ABC system, EC 3.6.3.17
   ATP [cytosol] + H2O [cytosol] + D-ribose [extracellular space] → ADP [cytosol] + H+ [cytosol] + phosphate [cytosol] + D-ribose [cytosol]
   Genes: g.241173.CDS.494 and (g.241173.CDS.616 or g.241173.CDS.182) and g.241173.CDS.40 and (g.241173.CDS.51 or g.241173.CDS.731)

Genes: g.241173.CDS.214, g.241173.CDS.856, g.241173.CDS.2301, g.241173.CDS.1190, g.241173.CDS.1304, g.241173.CDS.2758, g.241173.CDS.2514, g.241173.CDS.2646, g.241173.CDS.2387, g.241173.CDS.2239, g.241173.CDS.2185, g.241173.CDS.2427, g.241173.CDS.2842, g.241173.CDS.2457, g.241173.CDS.2241, g.241173.CDS.1851, g.241173.CDS.2633, g.241173.CDS.177, g.241173.CDS.1446, g.241173.CDS.2160, g.241173.CDS.2629, g.241173.CDS.2809, g.241173.CDS.2095, g.241173.CDS.2904, g.241173.CDS.2410, g.241173.CDS.291, g.241173.CDS.1113, g.241173.CDS.1406, g.241173.CDS.1310, g.241173.CDS.1536, g.241173.CDS.2267, g.241173.CDS.2933, g.241173.CDS.2044, g.241173.CDS.2166, g.241173.CDS.2915, g.241173.CDS.2974, g.241173.CDS.1606, g.241173.CDS.1974, g.241173.CDS.2964, g.241173.CDS.2996, g.241173.CDS.39, g.241173.CDS.701, g.241173.CDS.630, g.241173.CDS.1307, g.241173.CDS.1362, g.241173.CDS.2045, g.241173.CDS.1210, g.241173.CDS.777, g.241173.CDS.51, g.241173.CDS.731, g.241173.CDS.494, g.241173.CDS.616, g.241173.CDS.182, g.241173.CDS.40, g.241173.CDS.2886, g.241173.CDS.395, g.241173.CDS.2642, g.241173.CDS.2304, g.241173.CDS.1277, g.241173.CDS.1684, g.241173.CDS.1144, g.241173.CDS.504, g.241173.CDS.1370, g.241173.CDS.1470, g.241173.CDS.2775, g.241173.CDS.164, g.241173.CDS.1184, g.241173.CDS.1037, g.241173.CDS.1553, g.241173.CDS.1440, g.241173.CDS.1079, g.241173.CDS.1395, g.241173.CDS.189, g.241173.CDS.339, g.241173.CDS.1102, g.241173.CDS.2924, g.241173.CDS.410, g.241173.CDS.1984, g.241173.CDS.1247, g.241173.CDS.2426, g.241173.CDS.2557, g.241173.CDS.2134, g.241173.CDS.2474, g.241173.CDS.1613, g.241173.CDS.1365, g.241173.CDS.762, g.241173.CDS.1473, g.241173.CDS.863, g.241173.CDS.1208, g.241173.CDS.976, g.241173.CDS.880, g.241173.CDS.303, g.241173.CDS.2340, g.241173.CDS.2016, g.241173.CDS.2709, g.241173.CDS.658, g.241173.CDS.2470, g.241173.CDS.180, g.241173.CDS.688, g.241173.CDS.1863, g.241173.CDS.1609, g.241173.CDS.1465, g.241173.CDS.1556, g.241173.CDS.1943, g.241173.CDS.1115, g.241173.CDS.641, g.241173.CDS.1318, g.241173.CDS.340, g.241173.CDS.2786, g.241173.CDS.1784, g.241173.CDS.1770, g.241173.CDS.2373, g.241173.CDS.2504, g.241173.CDS.2611, g.241173.CDS.2445, g.241173.CDS.1721, g.241173.CDS.1494, g.241173.CDS.1259, g.241173.CDS.2184, g.241173.CDS.1654, g.241173.CDS.1722, g.241173.CDS.1632, g.241173.CDS.1143, g.241173.CDS.2405, g.241173.CDS.2344, g.241173.CDS.173, g.241173.CDS.28, g.241173.CDS.1433, g.241173.CDS.1577, g.241173.CDS.548, g.241173.CDS.847, g.241173.CDS.1430, g.241173.CDS.409, g.241173.CDS.2101, g.241173.CDS.1967

Subsystem: Transport, extracellular